Organism: Chlorobaculum tepidum TLS. Proteins placed by automatic annotation (unreviewed entries).

Sub-pathway: UDP-alpha-D-glucuronate from UDP-alpha-D-glucose
Step 1 of 1: UDP-glucose 6-dehydrogenase (EC 1.1.1.22). Genes: CT1177 (Q8KD77)
  UDP-alpha-D-glucose + 2 NAD(+) + H2O = UDP-alpha-D-glucuronate + 2 NADH + 3 H(+) [RHEA:23596]

Pathway: UDP-alpha-D-glucuronate biosynthesis (nucleotide-sugar biosynthesis) in Chlorobaculum tepidum TLS.
